Lipids in Actinokineospora inagensis DSM 44258
Subsystem of EMBL GEMs Actinokineospora inagensis DSM 44258, a genome-scale metabolic model of Actinokineospora inagensis DSM 44258. It holds 5 reactions and 5 genes.
The model file names no subsystems; reactions are grouped by the subsystem or pathway that their identifiers have in BiGG, VMH, KEGG or MetaCyc, so a group may be only a fragment of its pathway.

- Acetyl-CoA + Decanoyl CoA <-> 3-Oxododecanoyl-CoA + CoA in the cytosol. Acetyl CoA C acyltransferase  decanoyl CoA (EC 2.3.1.16), encoded by WP_026423227.1.
- Acetyl-CoA + Dodecanoyl CoA n C120CoA <-> 3-Oxotetradecanoyl-CoA + CoA in the cytosol. Acetyl CoA C acyltransferase  dodecanoyl CoA, encoded by WP_026423227.1.
- O2 + 2 2-Methylbutanoyl-CoA -> 2 H2O + 2 Trans-2-Methylbut-2-enoyl-CoA in the cytosol. Acyl CoA dehydrogenase  2 methylbutnoyl CoA (EC 1.3.99.2), encoded by WP_026425000.1 or WP_026425288.1.
- NAD+ + Decanoyl CoA <-> Trans-Dec-2-enoyl-CoA + H+ + NADH in the cytosol. Acyl CoA dehydrogenase  decanoyl CoA (EC 1.1.1, 1.3.99.3), encoded by WP_026424744.1 or WP_051386124.1.
- NAD+ + Dodecanoyl CoA n C120CoA <-> H+ + NADH + Trans Dodec 2 enoyl CoA in the cytosol. Acyl CoA dehydrogenase  dodecanoyl CoA, encoded by WP_026424744.1 or WP_051386124.1.

Genes: WP_026423227.1, WP_026425000.1, WP_026425288.1, WP_026424744.1, WP_051386124.1